Polyketide sugar unit biosynthesis - Arcobacter iocasae
KEGG pathway aie00523
Organism: Arcobacter iocasae (Prokaryotes > Bacteria > Campylobacterota > Arcobacter)
The steps and any description are KEGG's general ones. This genome's genes are matched to them by orthology.
Only part of this genome's gene assignments is listed here.
Class: Metabolism > Metabolism of terpenoids and polyketides

## Reactions
- dTDP-glucose => dTDP-4-oxo-6-deoxy-D-glucose. dTDP-glucose <=> dTDP-4-oxo-6-deoxy-D-glucose + H2O (R06513, EC 4.2.1.46). Catalysed by dTDP-glucose 4,6-dehydratase: rfbB (LXN10_03475).
